Organism: Hoylesella loescheii DSM 19665 = JCM 12249 = ATCC 15930. Proteins placed by automatic annotation (unreviewed entries).

Sub-pathway: protein N(6)-(lipoyl)lysine from octanoyl-[acyl-carrier-protein]
Step 2 of 2: lipoyl synthase (EC 2.8.1.8). Genes: lipA (HMPREF1991_01842, A0A069QH93)
  [[Fe-S] cluster scaffold protein carrying a second [4Fe-4S](2+) cluster] + N(6)-octanoyl-L-lysyl-[protein] + 2 oxidized [2Fe-2S]-[ferredoxin] + 2 S-adenosyl-L-methionine + 4 H(+) = [[Fe-S] cluster scaffold protein] + N(6)-[(R)-dihydrolipoyl]-L-lysyl-[protein] + 4 Fe(3+) + 2 hydrogen sulfide + 2 5'-deoxyadenosine + 2 L-methionine + 2 reduced [2Fe-2S]-[ferredoxin] [RHEA:16585]

Pathway: protein lipoylation via endogenous pathway (protein modification) in Hoylesella loescheii DSM 19665 = JCM 12249 = ATCC 15930.
